A KEGG organism pathway
Organism: Aquabacter sp. L1I39 (Prokaryotes > Bacteria > Alphaproteobacteria > Aquabacter)
Derived from the reference map by orthology, which does not show that the pathway is active here.

[Reaction sequence 1]
1) D-Glucuronate <=> D-Fructuronate (R01482, EC 5.3.1.12). Catalysed by glucuronate isomerase: uxaC (J5J86_11115).
2) D-Fructuronate <=> D-Mannonate. D-Mannonate + NAD+ <=> D-Fructuronate + NADH + H+ (R02454, EC 1.1.1.57). Catalysed by fructuronate reductase: J5J86_11120.
3) D-Mannonate <=> 2-Dehydro-3-deoxy-D-gluconate. D-Mannonate <=> 2-Dehydro-3-deoxy-D-gluconate + H2O (R05606, EC 4.2.1.8). Catalysed by mannonate dehydratase: uxuA (J5J86_05110).
4) 2-Dehydro-3-deoxy-D-gluconate <=> 2-Dehydro-3-deoxy-6-phospho-D-gluconate. ATP + 2-Dehydro-3-deoxy-D-gluconate <=> ADP + 2-Dehydro-3-deoxy-6-phospho-D-gluconate (R01541, EC 2.7.1.45). Catalysed by 2-dehydro-3-deoxygluconokinase: J5J86_18570.
5) 2-Dehydro-3-deoxy-6-phospho-D-gluconate <=> Pyruvate + D-Glyceraldehyde 3-phosphate. 2-Dehydro-3-deoxy-6-phospho-D-gluconate <=> D-Glyceraldehyde 3-phosphate + Pyruvate (R05605, EC 4.1.2.14). Catalysed by 2-dehydro-3-deoxyphosphogluconate aldolase / (4S)-4-hydroxy-2-oxoglutarate aldolase: eda (J5J86_18575).

[Further reactions]
UDP-glucose <=> UDP-glucuronate. UDP-glucose + H2O + 2 NAD+ <=> UDP-glucuronate + 2 NADH + 2 H+ (R00286, EC 1.1.1.22). Catalysed by UDPglucose 6-dehydrogenase: J5J86_17745.
D-Xylulose <=> D-Xylulose 5-phosphate. ATP + D-Xylulose <=> ADP + D-Xylulose 5-phosphate (R01639, EC 2.7.1.17). Catalysed by xylulokinase: xylB (J5J86_00500).
D-Glucose 1-phosphate => UDP-glucose. UTP + D-Glucose 1-phosphate <=> Diphosphate + UDP-glucose (R00289, EC 2.7.7.9). Catalysed by UTP--glucose-1-phosphate uridylyltransferase: J5J86_20445.
D-Galacturonate <=> D-Tagaturonate (R01983, EC 5.3.1.12). Catalysed by glucuronate isomerase: uxaC.
D-Xylonate <=> 2-Dehydro-3-deoxy-D-xylonate. D-Xylonate <=> 2-Dehydro-3-deoxy-D-xylonate + H2O (R02429, EC 4.2.1.82). Catalysed by xylonate dehydratase: J5J86_01480.
5-Dehydro-4-deoxy-D-glucuronate <=> (4S)-4,6-Dihydroxy-2,5-dioxohexanoate (R04383, EC 5.3.1.17). Catalysed by 4-deoxy-L-threo-5-hexosulose-uronate ketol-isomerase: kduI (J5J86_11080).
4-Deoxy-L-threo-hex-4-enopyranuronate <=> 5-Dehydro-4-deoxy-D-glucuronate (R13196, EC 4.2.99.25). Catalysed by unsaturated pyranuronate lyase: J5J86_11070.
2-Dehydro-3-deoxy-D-gluconate <=> (4S)-4,6-Dihydroxy-2,5-dioxohexanoate. 2-Dehydro-3-deoxy-D-gluconate + NAD+ <=> (4S)-4,6-Dihydroxy-2,5-dioxohexanoate + NADH + H+ (R01542, EC 1.1.1.127). Catalysed by 2-dehydro-3-deoxy-D-gluconate 5-dehydrogenase: kduD (J5J86_11075).
D-Ribulose 5-phosphate <=> D-Xylulose 5-phosphate (R01529, EC 5.1.3.1). Catalysed by ribulose-phosphate 3-epimerase: J5J86_23765.
D-Ribulose 1-phosphate <=> Glycerone phosphate + Glycolaldehyde (R12696, EC 4.1.2.17). Catalysed by L-fuculose-phosphate aldolase: J5J86_14515.

The pathway described above: Pentose and glucuronate interconversions - Aquabacter sp. L1I39
KEGG pathway aqi00040
Class: Metabolism > Carbohydrate metabolism

[Modules complete in this genome]
Glucuronate degradation, glucuronate => pyruvate + glyceraldehyde-3P (M00061)
